Glutathione metabolism in Parasphingorhabdus marina DSM 22363

Class: Sulfur metabolism. Proteins placed by automatic annotation (unreviewed entries).

Member: glutathione gamma-glutamate hydrolase (EC 3.4.19.13); gamma-glutamyltransferase (EC 2.3.2.2). Genes: SAMN02745824_3437 (A0A1N6HSJ2)
  an S-substituted glutathione + H2O = an S-substituted L-cysteinylglycine + L-glutamate [RHEA:59468]
  an N-terminal (5-L-glutamyl)-[peptide] + an alpha-amino acid = 5-L-glutamyl amino acid + an N-terminal L-alpha-aminoacyl-[peptide] [RHEA:23904]
  glutathione + H2O = L-cysteinylglycine + L-glutamate [RHEA:28807]
Member: glutathione gamma-glutamate hydrolase (EC 3.4.19.13); gamma-glutamyltransferase (EC 2.3.2.2). Genes: SAMN02745824_3300 (A0A1N6HI79)
  an S-substituted glutathione + H2O = an S-substituted L-cysteinylglycine + L-glutamate [RHEA:59468]
  glutathione + H2O = L-cysteinylglycine + L-glutamate [RHEA:28807]
  an N-terminal (5-L-glutamyl)-[peptide] + an alpha-amino acid = 5-L-glutamyl amino acid + an N-terminal L-alpha-aminoacyl-[peptide] [RHEA:23904]
